# GLYCOSYLTRANSFERASES_GTnc

Organism: Gossypium arboreum
Source: PlantGSEA

GTnc GlycosylTransferases

Genes (144):
Cotton_A_14359, Cotton_A_24932, Cotton_A_25298, Cotton_A_35814, Cotton_A_16794, Cotton_A_40346, Cotton_A_04659, Cotton_A_18217, Cotton_A_10435, Cotton_A_17666, Cotton_A_11987, Cotton_A_17526, Cotton_A_18395, Cotton_A_06891, Cotton_A_30132, Cotton_A_11562, Cotton_A_37632, Cotton_A_27258, Cotton_A_18673, Cotton_A_16123, Cotton_A_09083, Cotton_A_07827, Cotton_A_39857, Cotton_A_20205, Cotton_A_08420,
Cotton_A_29463, Cotton_A_04257, Cotton_A_23633, Cotton_A_33790, Cotton_A_30424, Cotton_A_03307, Cotton_A_38460, Cotton_A_04988, Cotton_A_15363, Cotton_A_22923, Cotton_A_37232, Cotton_A_33836, Cotton_A_03758, Cotton_A_29645, Cotton_A_33201, Cotton_A_02950, Cotton_A_26965, Cotton_A_17488, Cotton_A_28449, Cotton_A_12502, Cotton_A_06285, Cotton_A_21747, Cotton_A_25824, Cotton_A_37829, Cotton_A_03164,
Cotton_A_11081, Cotton_A_11025, Cotton_A_01017, Cotton_A_01778, Cotton_A_09118, Cotton_A_02324, Cotton_A_35305, Cotton_A_24504, Cotton_A_16014, Cotton_A_22924, Cotton_A_07139, Cotton_A_33837, Cotton_A_26717, Cotton_A_25570, Cotton_A_31706, Cotton_A_30830, Cotton_A_23346, Cotton_A_01108, Cotton_A_27316, Cotton_A_06166, Cotton_A_28731, Cotton_A_16677, Cotton_A_06144, Cotton_A_12655, Cotton_A_39749,
Cotton_A_24933, Cotton_A_07828, Cotton_A_34711, Cotton_A_36174, Cotton_A_40759, Cotton_A_30943, Cotton_A_24573, Cotton_A_40800, Cotton_A_35149, Cotton_A_02818, Cotton_A_16072, Cotton_A_39125, Cotton_A_12179, Cotton_A_19917, Cotton_A_01906, Cotton_A_05140, Cotton_A_18647, Cotton_A_30956, Cotton_A_24021, Cotton_A_28593, Cotton_A_27096, Cotton_A_11541, Cotton_A_08797, Cotton_A_02947, Cotton_A_04976,
Cotton_A_15248, Cotton_A_16400, Cotton_A_13007, Cotton_A_12180, Cotton_A_36896, Cotton_A_36383, Cotton_A_19188, Cotton_A_30687, Cotton_A_07069, Cotton_A_03865, Cotton_A_15075, Cotton_A_11346, Cotton_A_08861, Cotton_A_37570, Cotton_A_16597, Cotton_A_12408, Cotton_A_26613, Cotton_A_31355, Cotton_A_02768, Cotton_A_10516, Cotton_A_30131, Cotton_A_09132, Cotton_A_19131, Cotton_A_38869, Cotton_A_31565,
Cotton_A_37242, Cotton_A_16183, Cotton_A_04258, Cotton_A_20067, Cotton_A_31545, Cotton_A_20396, Cotton_A_22236, Cotton_A_12775, Cotton_A_00593, Cotton_A_19481, Cotton_A_34710, Cotton_A_09423, Cotton_A_33835, Cotton_A_28164, Cotton_A_25172, Cotton_A_35530, Cotton_A_15625, Cotton_A_07068, Cotton_A_39785
